Organism: Solitalea canadensis DSM 3403, genome GCF_000242635.2 (Bacteroidota); 7 of 10 orthologous groups of one pathway present.

- ThrA, Homoserine dehydrogenase (COG0460; EC 1.1.1.3): SOLCA_RS11000 (WP_014680517.1, 413 aa), SOLCA_RS20775 (WP_014682451.1, 812 aa)
- MetC, Cystathionine gamma-synthase (COG0626; EC 2.5.1.48): SOLCA_RS09105 (WP_245536769.1, 383 aa), SOLCA_RS09675 (WP_014680262.1, 381 aa), SOLCA_RS11175 (WP_014680554.1, 390 aa)
- MET2, Homoserine O-acetyltransferase (COG2021; EC 2.3.1.31): SOLCA_RS01825 (WP_014678744.1, 340 aa)
- MET17, O-acetylhomoserine sulfhydrylase (COG2873; EC 2.5.1.49): SOLCA_RS01830 (WP_014678745.1, 441 aa)
- MetH1, Methionine synthase I (cobalamin-dependent), methyltransferase domain (COG0646; EC 2.1.1.13): SOLCA_RS15705 (WP_014681444.1, 1231 aa)
- MetH2, Methionine synthase I, cobalamin-binding domain (COG1410; EC 2.1.1.13): SOLCA_RS15705 (WP_014681444.1, 1231 aa)
- MetK, S-adenosylmethionine synthetase (COG0192; EC 2.5.1.6): SOLCA_RS18375 (WP_014681975.1, 417 aa)
Not found in this genome: MetA (COG1897), MetE (COG0620), MetK2 (COG1812)

Pathway or system: Methionine biosynthesis.
